Influenza A - Fulmarus glacialis (Northern fulmar)
KEGG pathway fga05164
Organism: Fulmarus glacialis (Northern fulmar) (Eukaryotes > Animals > Birds > other Neoaves)
Projected from a reference pathway through KEGG orthologs, so not all of it need apply to this organism.
Class: Human Diseases > Infectious disease: viral

[Interactions and regulation (reference wiring, genes placed by orthology)]
TRIM25 activates RIGI by ubiquitination.
RIGI activates 104075421 [MAVS].
104075421 [MAVS] indirectly activates CHUK/104069132 [IKBKB].
104075421 [MAVS] activates TRAF3.
CHUK/104069132 [IKBKB] phosphorylates NFKBIA.
NFKBIA dissociates from NFKB1.
NFKB1 induces expression of 104075014 [IL1B], IL6, IL12A/IL12B, 104071183 [IL8] group (104071183 [IL8], 104071853 [IL8], 104079779 [IL8], 104080844 [IL8]), 104083375 [CCL5], 104075839 [IFNA]/104076431 [IFNA] and 104078379 [IFNB].
TRAF3 activates the complex of TBK1 + IKBKE.
DNAJC3 inhibits EIF2AK2.
EIF2AK2 phosphorylates EIF2S1.
TLR4 activates TICAM1.
TICAM1 indirectly activates CHUK/104069132 [IKBKB].
TLR7 activates MYD88.
MYD88 activates IRAK4.
IRAK4 activates CHUK/104069132 [IKBKB] and CHUK.
TLR3 activates TICAM1.
IFIH1 activates 104075421 [MAVS].
CALCOCO2 inhibits TBK1.
104075839 [IFNA]/104076431 [IFNA] activates IFNAR1/104071885 [IFNAR2].
IFNAR1/104071885 [IFNAR2] binds TYK2/104077951 [JAK1].
TYK2/104077951 [JAK1] activates STAT1 by phosphorylation.
104078379 [IFNB] activates IFNAR1/104071885 [IFNAR2].
IFNG activates IFNGR1/IFNGR2.
IFNGR1/IFNGR2 binds 104077951 [JAK1].
104077951 [JAK1] activates STAT1 by phosphorylation.
104071065 [TNFSF10] activates 104076004 [TNFRSF10A_B].
104076004 [TNFRSF10A_B] activates the complex of FADD + TRADD.
The complex of FADD + TRADD activates 104082182 [CASP8].
104082182 [CASP8] activates BID and CASP3.
BID activates BAK1.
BAK1 activates 104069639 [CYC]/104071942 [CYC].
104069639 [CYC]/104071942 [CYC] activates CASP9.
CASP9 activates CASP3.
104075256 [CASP1] indirectly activates 104075014 [IL1B] and IL18.
PIK3R1 group (PIK3R1, PIK3R2, PIK3R3, PIK3CA, PIK3CB, PIK3CD) activates Phosphatidylinositol-3,4,5-trisphosphate.
Phosphatidylinositol-3,4,5-trisphosphate activates AKT1/AKT2.
FASLG activates 104078869 [TNFRSF6].
104078869 [TNFRSF6] activates the complex of FADD + TRADD.
RSAD2 inhibits FDPS.
APAF1 activates CASP9.
104075855 [PRKCA] indirectly activates RAF1.
RAF1 activates MAP2K1/MAP2K2 by phosphorylation.
MAP2K1/MAP2K2 activates 104077072 [ERK] by phosphorylation.

[Genes]
104069306: plasminogen-like [K01315; EC 3.4.21.7]
PLG (104084431): plasminogen [K01315; EC 3.4.21.7]
104071222: trypsin I-P1-like [K01312; EC 3.4.21.4]
104076463: trypsin II-P29-like [K01312; EC 3.4.21.4]
104082052: kallikrein-14-like [K01312; EC 3.4.21.4]
TMPRSS2 (104080880): transmembrane protease serine 2 [K09633; EC 3.4.21.122]
RNASEL (104079201): 2-5A-dependent ribonuclease [K01165]
DNAJC3 (104077832): dnaJ homolog subfamily C member 3 [K09523]
EIF2AK2 (104070250): interferon-induced, double-stranded RNA-activated protein kinase [K16195; EC 2.7.11.1]
EIF2S1 (104083631): eukaryotic translation initiation factor 2 subunit 1 isoform X1 [K03237]
TRIM25 (104077946): E3 ubiquitin/ISG15 ligase TRIM25 [K10652; EC 2.3.2.27]
RIGI (104074927): LOW QUALITY PROTEIN: probable ATP-dependent RNA helicase DDX58 [K12646; EC 5.6.2.6]
IFIH1 (104077798): interferon-induced helicase C domain-containing protein 1 [K12647; EC 5.6.2.6]
NLRX1 (104073649): NLR family member X1 [K12653]
104075421: uncharacterized protein LOC104075421 [K12648]
CHUK (104069270): inhibitor of nuclear factor kappa-B kinase subunit alpha [K04467; EC 2.7.11.10]
104069132: inhibitor of nuclear factor kappa-B kinase subunit beta-like [K07209; EC 2.7.11.10]
NFKBIA (104079425): NF-kappa-B inhibitor alpha [K04734]
NFKB1 (104077988): nuclear factor NF-kappa-B p105 subunit [K02580]
CALCOCO2 (104069308): calcium-binding and coiled-coil domain-containing protein 2 [K21348]
TLR3 (104082311): toll-like receptor 3 [K05401]
TICAM1 (104072675): TIR domain-containing adapter molecule 1 [K05842]
TRAF3 (104078892): TNF receptor-associated factor 3 isoform X1 [K03174]
TBK1 (104069515): serine/threonine-protein kinase TBK1 isoform X1 [K05410; EC 2.7.11.10]
IKBKE (104072948): inhibitor of nuclear factor kappa-B kinase subunit epsilon [K07211; EC 2.7.11.10]
104077708: LOW QUALITY PROTEIN: histone acetyltransferase p300-like [K04498; EC 2.3.1.48]
CREBBP (104079701): CREB-binding protein [K04498; EC 2.3.1.48]
TLR4 (104083104): LOW QUALITY PROTEIN: toll-like receptor 4 [K10160]
TLR7 (104072787): toll-like receptor 7 [K05404]
MYD88 (104071173): myeloid differentiation primary response protein MyD88 [K04729]
IRAK4 (104077445): interleukin-1 receptor-associated kinase 4 [K04733; EC 2.7.11.1]
104075014: interleukin-1 receptor antagonist protein-like [K04519]
IL6 (104076983): interleukin-6 [K05405]
IL12A (104082263): interleukin-12 subunit alpha [K05406]
IL12B (104069678): interleukin-12 subunit beta [K05425]
104071183: interleukin-8-like [K10030]
104071853: interleukin-8 [K10030]
104079779: interleukin-8-like [K10030]
104080844: interleukin-8-like [K10030]
104083375: C-C motif chemokine 5-like [K12499]
104075839: interferon epsilon-like [K05414]
104076431: interferon alpha-4-like [K05414]
104078379: interferon-like [K05415]
IFNAR1 (104079982): interferon alpha/beta receptor 1 [K05130]
104071885: interferon alpha/beta receptor 2-like [K05131]
104077951: LOW QUALITY PROTEIN: tyrosine-protein kinase JAK1-like [K11217; EC 2.7.10.2]
TYK2 (104079966): non-receptor tyrosine-protein kinase TYK2 [K11219; EC 2.7.10.2]
STAT1 (104077124): signal transducer and activator of transcription 1-alpha/beta [K11220]
104080881: LOW QUALITY PROTEIN: interferon-induced GTP-binding protein Mx-like [K14754]
ADAR (104082798): double-stranded RNA-specific adenosine deaminase [K12968; EC 3.5.4.37]
IFNG (104076437): interferon gamma [K04687]
IFNGR1 (104075141): LOW QUALITY PROTEIN: interferon gamma receptor 1 [K05132]
IFNGR2 (104070905): interferon gamma receptor 2 [K05133]
104078628: MHC class II transactivator-like [K08060; EC 2.7.11.1]
104075256: caspase-1-like [K01370; EC 3.4.22.36]
IL18 (104071435): interleukin-18 isoform X1 [K05482]
PIK3R1 (104071302): phosphatidylinositol 3-kinase regulatory subunit alpha isoform X1 [K02649]
PIK3R2 (104072668): LOW QUALITY PROTEIN: phosphatidylinositol 3-kinase regulatory subunit beta [K02649]
PIK3R3 (104083214): phosphatidylinositol 3-kinase regulatory subunit gamma [K02649]
PIK3CA (104069747): phosphatidylinositol 4,5-bisphosphate 3-kinase catalytic subunit alpha isoform [K00922; EC 2.7.1.153]
PIK3CB (104073008): phosphatidylinositol 4,5-bisphosphate 3-kinase catalytic subunit beta isoform [K00922; EC 2.7.1.153]
PIK3CD (104083406): phosphatidylinositol 4,5-bisphosphate 3-kinase catalytic subunit delta isoform isoform X1 [K00922; EC 2.7.1.153]
AKT1 (104074501): RAC-alpha serine/threonine-protein kinase [K04456; EC 2.7.11.1]
AKT2 (104084193): RAC-beta serine/threonine-protein kinase [K04456; EC 2.7.11.1]
CCND3 (104077578): G1/S-specific cyclin-D3 [K10152]
104080327: cyclin-dependent kinase 6 [K02091; EC 2.7.11.22]
104071065: LOW QUALITY PROTEIN: tumor necrosis factor ligand superfamily member 10-like [K04721]
104076004: tumor necrosis factor receptor superfamily member 10B-like [K04722]
FASLG (104070358): tumor necrosis factor ligand superfamily member 6 [K04389]
104078869: tumor necrosis factor receptor superfamily member 6-like [K04390]
104078328: tumor necrosis factor receptor superfamily member 1A-like [K03158]
TRADD (104075788): tumor necrosis factor receptor type 1-associated DEATH domain protein [K03171]
FADD (104080225): FAS-associated death domain protein [K02373]
104082182: caspase-8-like [K04398; EC 3.4.22.61]
BID (104075513): BH3-interacting domain death agonist [K04726]
BAK1 (104078543): bcl-2 homologous antagonist/killer [K14021]
VDAC1 (104070955): voltage-dependent anion-selective channel protein 1 [K05862]
104071703: ADP/ATP translocase 3 [K05863]
104077890: LOW QUALITY PROTEIN: ADP/ATP translocase 4-like [K05863]
104081171: ADP/ATP translocase 2 [K05863]
104083939: ADP/ATP translocase 1-like [K05863]
104069639: cytochrome c, somatic [K08738]
104071942: cytochrome c [K08738]
APAF1 (104078519): apoptotic protease-activating factor 1 [K02084]
CASP9 (104071479): caspase-9 [K04399; EC 3.4.22.62]
CASP3 (104072785): caspase-3 [K02187; EC 3.4.22.56]
CPSF4 (104075622): cleavage and polyadenylation specificity factor subunit 4 [K14404]
PABPN1L (104084221): embryonic polyadenylate-binding protein 2 [K14396]
104084025: NTF2-related export protein 2 [K14285]
RAE1 (104082734): mRNA export factor [K14298]
NUP98 (104072801): nuclear pore complex protein Nup98-Nup96 [K14297]
RSAD2 (104077491): radical S-adenosyl methionine domain-containing protein 2 [K15045]
FDPS (104083168): farnesyl pyrophosphate synthase [K00787; EC 2.5.1.1, 2.5.1.10]
104075855: protein kinase C alpha type [K02677; EC 2.7.11.13]
RAF1 (104082216): RAF proto-oncogene serine/threonine-protein kinase isoform X1 [K04366; EC 2.7.11.1]
MAP2K1 (104081857): dual specificity mitogen-activated protein kinase kinase 1 [K04368; EC 2.7.12.2]
MAP2K2 (104074202): dual specificity mitogen-activated protein kinase kinase 2 [K04369; EC 2.7.12.2]
104077072: mitogen-activated protein kinase 1 [K04371; EC 2.7.11.24]
104072104: actin, cytoplasmic type 5 isoform X1 [K05692]
ACTB (104075348): actin, cytoplasmic 1 [K05692]
104081166: actin, cytoplasmic 1 isoform X1 [K05692]
RAB11A (104073021): ras-related protein Rab-11A [K07904]
104083525: ras-related protein Rab-11A-like [K07904]
RAB11B (104071606): ras-related protein Rab-11B isoform X1 [K07905]
XPO1 (104069183): exportin-1 [K14290]
KPNA2 (104070474): importin subunit alpha-1 [K15043]
104074680: importin subunit alpha-5-like [K15043]
KPNA5 (104079095): importin subunit alpha-6 isoform X1 [K15042]
KPNA6 (104081095): importin subunit alpha-7 [K15042]
